TRNA-queuosine biosynthesis in Vibrio agarilyticus

Class: tRNA modification. Proteins placed by automatic annotation (unreviewed entries).

Member: preQ1 synthase (EC 1.7.1.13). Genes: queF (HGP28_14765, A0A7X8TSS2)
  7-aminomethyl-7-carbaguanine + 2 NADP(+) = 7-cyano-7-carbaguanine + 2 NADPH + 3 H(+) [RHEA:13409]
Member: tRNA-guanosine(34) preQ1 transglycosylase (EC 2.4.2.29). Genes: tgt (HGP28_15410, A0A7X8TTH4)
  7-aminomethyl-7-carbaguanine + guanosine(34) in tRNA = 7-aminomethyl-7-carbaguanosine(34) in tRNA + guanine [RHEA:24104]
Member: S-adenosylmethionine:tRNA ribosyltransferase-isomerase (EC 2.4.99.17). Genes: queA (HGP28_15405, A0A7X8TTB8)
  7-aminomethyl-7-carbaguanosine(34) in tRNA + S-adenosyl-L-methionine = epoxyqueuosine(34) in tRNA + adenine + L-methionine + 2 H(+) [RHEA:32155]
Member: epoxyqueuosine reductase (EC 1.17.99.6). Genes: queG (HGP28_17660, A0A7X8TTM9)
  epoxyqueuosine(34) in tRNA + AH2 = queuosine(34) in tRNA + A + H2O [RHEA:32159]
